Reactions with no subsystem in Rhizobium undicola ORS 992 ATCC 700741
Subsystem of EMBL GEMs Rhizobium undicola ORS 992 ATCC 700741, a genome-scale metabolic model of Rhizobium undicola ORS 992 ATCC 700741. It holds 11 reactions and 9 genes.

reaction | equation | compartment | EC | gene rule | PMID
L-alanine dehydrogenase | H+ + Nicotinamide adenine dinucleotide - reduced + Ammonium + Pyruvate → L-Alanine + H2O + Nicotinamide adenine dinucleotide | cytosol | 1.4.1.1 | WP_027486304.1 | -
Biomass reaction | 0.000215957 10-Formyltetrahydrofolate + 0.497466 L-Alanine + 0.000215957 S-Adenosyl-L-methionine + 0.286451 L-Arginine + 0.233442 L-Asparagine + 0.233442 L-Aspartate + 52.4155 ATP + 0.00504062 Calcium + 0.00504062 Chloride + 0.000557809 Coenzyme A + 9.68419e-05 Co2+ + 0.129292 CTP + 0.000686609 Cu2+ + 0.0886878 L-Cysteine + 0.0253397 DATP + 0.0261638 DCTP + 0.0261638 DGTP + 0.0253397 DTTP + 0.000215957 Flavin adenine dinucleotide oxidized + 0.00650293 Fe2+ + 0.00756142 Fe3+ + 0.254849 L-Glutamine + 0.254849 L-Glutamate + 0.59329 Glycine + 0.208303 GTP + 47.0666 H2O + 0.0917461 L-Histidine + 0.281354 L-Isoleucine + 0.189029 Potassium + 0.436303 L-Leucine + 0.332324 L-Lysine + 0.148832 L-Methionine + 0.00840103 Magnesium + 0.000215957 5,10-Methylenetetrahydrofolate + 0.000669178 Mn2+ + 9.68419e-05 Menaquinol 8 + 0.00177318 Nicotinamide adenine dinucleotide + 0.000432883 Nicotinamide adenine dinucleotide phosphate + 0.179414 L-Phenylalanine + 0.214074 L-Proline + 0.000215957 Pyridoxal 5'-phosphate + 0.000215957 Riboflavin + 0.208977 L-Serine + 0.004201 Sulfate + 0.000215957 5,6,7,8-Tetrahydrofolate + 0.000215957 Thiamine diphosphate + 0.245675 L-Threonine + 0.0550478 L-Tryptophan + 0.133541 L-Tyrosine + 0.0968419 Undecaprenyl-diphospho-N-acetylmuramoyl-(N-acetylglucosamine)-L-ala-D-glu-meso-2,6-diaminopimeloyl-D-ala-D-ala + 0.139553 UTP + 0.409798 L-Valine + 0.000330231 Zinc → 52.2462 ADP + 52.2462 H+ + 52.242 Phosphate + 0.749462 Diphosphate | cytosol | - | - | -
Alcohol dehydrogenase (propanol) | Nicotinamide adenine dinucleotide + 1-Propanol ⇌ H+ + Nicotinamide adenine dinucleotide - reduced + Propanal | cytosol | 1.1.1.202 | WP_027488010.1 | -
Glutaredoxin reductase | Glutaredoxin (oxidized) + 2 Reduced glutathione → Glutaredoxin (reduced) + Oxidized glutathione | cytosol | 1.8.4.2 | WP_027486860.1 or WP_027489123.1 | -
SCYSSL | 2 Reduced glutathione + S-Sulfo-L-cysteine ⇌ L-Cysteine + Oxidized glutathione + H+ + Sulfite | cytosol | - | - | -
3 hydroxyacyl CoA dehydrogenase  acetoacetyl CoA | Acetoacetyl-CoA + H+ + Nicotinamide adenine dinucleotide - reduced ⇌ Nicotinamide adenine dinucleotide + S 3 Hydroxybutyryl CoA | cytosol | - | WP_027486869.1 | -
3 hydroxyacyl CoA dehydratase  3 hydroxybutanoyl CoA | S 3 Hydroxybutyryl CoA ⇌ Crotonoyl-CoA + H2O | cytosol | - | WP_027486257.1 | -
Acetohydroxy acid isomeroreductase | (S)-2-Acetolactate + H+ + Nicotinamide adenine dinucleotide phosphate - reduced → (R)-2,3-Dihydroxy-3-methylbutanoate + Nicotinamide adenine dinucleotide phosphate | cytosol | 1.1.1.86 | WP_027488563.1 | -
OP4ENH3 | H2O + 2-Oxopent-4-enoate → 4-Hydroxy-2-oxopentanoate | cytosol | 4.2.1.80 | - | -
Phosphoglycerate kinase | 3-Phospho-D-glyceroyl phosphate + ADP ⇌ 3-Phospho-D-glycerate + ATP | cytosol | - | WP_027487913.1 | -
Xylose isomerase | D-Fructose → D-Glucose | cytosol | 5.3.1.5 | WP_027487851.1 | -

Genes: WP_027486304.1, WP_027488010.1, WP_027486257.1, WP_027486860.1, WP_027489123.1, WP_027486869.1, WP_027488563.1, WP_027487913.1, WP_027487851.1